Organism: Mycobacterium senuense. Proteins placed by automatic annotation (unreviewed entries).

Sub-pathway: glycine from L-serine
Step 1 of 1: glycine hydroxymethyltransferase (EC 2.1.2.1). Genes: glyA1 (MSEN_22290, A0A7I9XKQ6)
  (6R)-5,10-methylene-5,6,7,8-tetrahydrofolate + glycine + H2O = (6S)-5,6,7,8-tetrahydrofolate + L-serine [RHEA:15481]

Pathway: glycine biosynthesis (amino-acid biosynthesis) in Mycobacterium senuense.
